A KEGG organism pathway
Organism: Pseudodesulfovibrio aespoeensis (Prokaryotes > Bacteria > Thermodesulfobacteriota > Pseudodesulfovibrio)
Projected from a reference pathway through KEGG orthologs, so not all of it need apply to this organism.

[Genes]
- Daes_1544: DNA mismatch repair protein MutS [K03555]
- Daes_1502: DNA mismatch repair protein MutS domain protein [K07456]
- Daes_0816: DNA mismatch repair protein MutL [K03572]
- Daes_1768: UvrD/REP helicase [K03657; EC 5.6.2.4]
- Daes_0907: exodeoxyribonuclease VII, large subunit [K03601; EC 3.1.11.6]
- Daes_0909: Exonuclease VII small subunit [K03602; EC 3.1.11.6]
- Daes_2309: single-stranded-DNA-specific exonuclease RecJ [K07462; EC 3.1.-.-]
- Daes_2077: single-strand binding protein [K03111]
- Daes_0614: DNA polymerase III, alpha subunit [K02337; EC 2.7.7.7]
- Daes_3320: DNA polymerase III, beta subunit [K02338; EC 2.7.7.7]
- Daes_1442: DNA polymerase III, subunits gamma and tau [K02343; EC 2.7.7.7]
- Daes_2826: DNA polymerase III delta [K02340; EC 2.7.7.7]
- Daes_1054: DNA polymerase III, delta prime subunit, putative [K02341; EC 2.7.7.7]
- Daes_3011: Exonuclease RNase T and DNA polymerase III [K02342; EC 2.7.7.7]
- Daes_1807: DNA ligase, NAD-dependent [K01972; EC 6.5.1.2]
- Daes_2381: D12 class N6 adenine-specific DNA methyltransferase [K06223; EC 2.1.1.72]

This pathway is Mismatch repair - Pseudodesulfovibrio aespoeensis.
KEGG pathway das03430
Class: Genetic Information Processing > Replication and repair
